# Taurine and hypotaurine metabolism - Fructobacillus americanaquae
KEGG pathway fru00430
Organism: Fructobacillus americanaquae (Prokaryotes > Bacteria > Bacilli > Fructobacillus)
Genes are placed on KEGG's reference pathway by orthology. The organism may not use every step.
Class: Metabolism > Metabolism of other amino acids

## Phosphate acetyltransferase-acetate kinase pathway, acetyl-CoA => acetate (module M00579, complete in this genome)
(1) Acetyl-CoA <=> Acetyl phosphate. Acetyl-CoA + Orthophosphate <=> CoA + Acetyl phosphate (R00230, EC 2.3.1.8). Catalysed by phosphate acetyltransferase: pta (M3M36_01710).
(2) Acetyl phosphate <=> Acetate. ATP + Acetate <=> ADP + Acetyl phosphate (R00315, EC 2.7.2.1). Catalysed by acetate kinase: M3M36_05580.

## Modules complete in this genome
* Phosphate acetyltransferase-acetate kinase pathway, acetyl-CoA => acetate (M00579)
